MapMan bin: Solute transport > carrier-mediated transport > OPT family > oligopeptide transporter (OPT)
Species: Triticum aestivum
Database: MapMan bin assignment (PLAZA 5.0)
Identifier: 24.2.10.2
Parent bin: Solute transport > carrier-mediated transport > OPT family

Genes assigned to this bin (33):
LOC123151727, LOC123116390, LOC123169283, LOC123191223, LOC123113342, LOC123066996, LOC123119790, LOC123144412, LOC123166254, LOC123137481, LOC123130815, LOC123134376, LOC123141668, LOC123115838, LOC123167982, TraesCS7A03G0248800, LOC123144420, LOC123105047, LOC123170797, LOC123049948, LOC123122855, LOC123106700, LOC123182965, LOC123047596, LOC123150676,
LOC123137849, LOC123186009, LOC123148817, LOC123041986, LOC123145155, LOC123141137, TraesCS7A03G0162900, LOC123128061
